# Toluene degradation - Devosia sp. H5989
KEGG pathway deq00623
Organism: Devosia sp. H5989 (Prokaryotes > Bacteria > Alphaproteobacteria > Devosia)
The steps and any description are KEGG's general ones. This genome's genes are matched to them by orthology.
Class: Metabolism > Xenobiotics biodegradation and metabolism

[Reactions]
  3-Chloro-2-methyldienelactone => 3-Chloro-2-methylmaleylacetate. 3-Chloro-2-methyldienelactone + H2O <=> 3-Chloro-2-methylmaleylacetate (R09220, EC 3.1.1.45). Catalysed by carboxymethylenebutenolidase: XM25_05880.
  2-Chloro-5-methyl-cis-dienelactone => 2-Chloro-5-methylmaleylacetate. 2-Chloro-5-methyl-cis-dienelactone + H2O <=> 2-Chloro-5-methylmaleylacetate (R09222, EC 3.1.1.45). Catalysed by carboxymethylenebutenolidase: XM25_05880.
  2-Chloro-5-methylmaleylacetate => 5-Methylmaleylacetate. 2-Chloro-5-methylmaleylacetate + NADH + H+ <=> 5-Methylmaleylacetate + NAD+ + Hydrochloric acid (R09223, EC 1.3.1.32). Catalysed by maleylacetate reductase: XM25_14985.
  5-Methylmaleylacetate => 2-Methyl-3-oxoadipate. 5-Methylmaleylacetate + NADH + H+ <=> 2-Methyl-3-oxoadipate + NAD+ (R09224, EC 1.3.1.32). Catalysed by maleylacetate reductase: XM25_14985.

[Compounds on the reference map, across all species]
Succinyl-CoA; 4-Hydroxybenzoate; Benzoate; 3,4-Dihydroxybenzoate; Benzaldehyde; Benzoyl-CoA; Benzyl alcohol; 3-Hydroxybenzoate; 4-Hydroxybenzaldehyde; Toluene; 3-Cresol; 4-Cresol; o-Cresol; 4-Sulfobenzoate; 2,3-Dihydroxytoluene; 3-Hydroxybenzaldehyde; 3-Hydroxybenzyl alcohol; 3-Methyl-cis,cis-hexadienedioate; 3-Methylmuconolactone; 4-Methylmuconolactone; Toluene-cis-dihydrodiol; Toluene-4-sulfonate; 4-Sulfobenzyl alcohol; 4-Sulfobenzaldehyde; 4-Methylcatechol; Benzylsuccinate; Benzylsuccinyl-CoA; E-Phenylitaconyl-CoA; (2S)-[(R)-Hydroxy(phenyl)methyl]succinyl-CoA; (S)-2-Benzoylsuccinyl-CoA; 2,4-Dimethylphenol; 2,4-Dichlorotoluene; 4,6-Dichloro-3-methyl-cis-1,2-dihydroxycyclohexa-3,5-diene; 4,6-Dichloro-3-methylcatechol; 3,5-Dichloro-2-methylmuconate; 2-Chloro-5-methyl-cis-dienelactone; 2-Chloro-5-methylmaleylacetate; 5-Methylmaleylacetate; 2-Methyl-3-oxoadipate; 3,5-Dichloro-2-methylmuconolactone; 3-Chloro-2-methyldienelactone; 3-Chloro-2-methylmaleylacetate; 4-Methyl-3-oxoadipate-enol-lactone; 4-Methyl-3-oxoadipate; 4-Hydroxy-3-methylbenzaldehyde; 4-Hydroxy-3-methylbenzoate; 4-Hydroxyisophthalate

[Related pathways]
  Benzoate degradation; Xylene degradation
